One subsystem of EMBL GEMs Mycoplasma putrefaciens KS1, a genome-scale metabolic model of Mycoplasma putrefaciens KS1: 6 reactions and 2 genes.
The model file names no subsystems; reactions are grouped by the subsystem or pathway that their identifiers have in BiGG, VMH, KEGG or MetaCyc, so a group may be only a fragment of its pathway.

1. FMNH2-dependent monooxygenase (methanesulfonate), EC 1.14.14.5
   Reduced FMN + Methanesulfonate + O2 -> Formaldehyde + FMN + H+ + H2O + Sulfite  (cytosol)

2. Hydrogen sulfide oxidation
   Hydrogen sulfide + 2 O2 -> 2 H+ + Sulfate  (cytosol)

3. Magnesium (Mg+2) ABC transporter (ubtake, periplasm), EC 3.6.3.2
   ATP [cytosol] + H2O [cytosol] + Magnesium [periplasm] -> ADP [cytosol] + H+ [cytosol] + Magnesium [cytosol] + Phosphate [cytosol]
   Genes: WP_014035154.1 or WP_014035300.1

4. Ammonia reversible transport (periplasm)
   Ammonium [periplasm] <-> Ammonium [cytosol]
   Genes: none (spontaneous)

5. Nickle (Ni+2) ABC transporter (periplasm), EC 3.6.3.24
   ATP [cytosol] + H2O [cytosol] + Nickel [cytosol] -> ADP [cytosol] + H+ [cytosol] + Phosphate [cytosol] + Nickel [periplasm]

6. Nickel transport via ABC system (uptake, periplasm), EC 3.6.3.24
   ATP [cytosol] + H2O [cytosol] + Nickel [periplasm] -> ADP [cytosol] + H+ [cytosol] + Nickel [cytosol] + Phosphate [cytosol]
   Genes: WP_014035300.1

Subsystem: Inorganic Ion Transport and Metabolism